alpha-Linolenic acid metabolism - Francisella noatunensis subsp. noatunensis
KEGG pathway fnn00592
Organism: Francisella noatunensis subsp. noatunensis (Prokaryotes > Bacteria > other Gammaproteobacteria > Francisella)
Derived from the reference map by orthology, which does not show that the pathway is active here.
Class: Metabolism > Lipid metabolism

Reactions:
3-Oxo-OPC8-CoA => OPC6-CoA. OPC6-CoA + Acetyl-CoA <=> CoA + 3-Oxo-OPC8-CoA (R07891, EC 2.3.1.16). Catalysed by acetyl-CoA acyltransferase: FSC774_06040.
3-Oxo-OPC6-CoA => OPC4-CoA. OPC4-CoA + Acetyl-CoA <=> CoA + 3-Oxo-OPC6-CoA (R07895, EC 2.3.1.16). Catalysed by acetyl-CoA acyltransferase: FSC774_06040.
3-Oxo-OPC4-CoA => (+)-7-Isojasmonic acid CoA. (+)-7-Isojasmonic acid CoA + Acetyl-CoA <=> CoA + 3-Oxo-OPC4-CoA (R07899, EC 2.3.1.16). Catalysed by acetyl-CoA acyltransferase: FSC774_06040.

Compounds on the reference map, across all species:
Phosphatidylcholine; (9S,13S,15Z)-12-Oxophyto-10,15-dienoate; (9Z,15Z)-(13S)-12,13-Epoxyoctadeca-9,11,15-trienoic acid; (9S,13S,15Z)-12-Oxo-10,11-dihydrophyto-15-enoate; 13(S)-HPOT; (9Z,12Z,15Z)-Octadecatrienoic acid; (-)-Jasmonic acid; 3-Hexenol; Methyl jasmonate; Stearidonic acid; Traumatic acid; Traumatin; 3-Hexenal; 12-Oxo-9(Z)-dodecenoic acid; 13(S)-HOT; (+)-7-Isojasmonic acid; (+)-7-Isomethyljasmonate; Etherolenic acid; Colnelenic acid; 9(S)-HPOT; 9-Oxononanoic acid; 3,6-Nonadienal; 9,10-EOT; 10-OPDA; 9(S)-HOT; OPC8-CoA; trans-2-Enoyl-OPC8-CoA; 3-Oxo-OPC8-CoA; OPC6-CoA; trans-2-Enoyl-OPC6-CoA; 3-Oxo-OPC6-CoA; OPC4-CoA; trans-2-Enoyl-OPC4-CoA; 3-Oxo-OPC4-CoA; (+)-7-Isojasmonic acid CoA; 2(R)-HPOT; 2(R)-HOT; Heptadecatrienal; Norlinolenic acid; Volicitin; 17-Hydroxylinolenic acid; (3Z)-Hex-3-en-1-yl acetate; 9-Hydroxy-12-oxo-10(E),15(Z)-octadecadienoic acid; 9-Hydroxy-12-oxo-15(Z)-octadecenoic acid
